# Galactose metabolism - Enterococcus hirae
KEGG pathway ehr00052
Organism: Enterococcus hirae (Prokaryotes > Bacteria > Bacilli > Enterococcus)
Projected from a reference pathway through KEGG orthologs, so not all of it need apply to this organism.
Class: Metabolism > Carbohydrate metabolism

[Galactose degradation, Leloir pathway, galactose => alpha-D-glucose-1P (module M00632, complete in this genome)]
1. D-Galactose <=> alpha-D-Galactose (R10619, EC 5.1.3.3). Catalysed by aldose 1-epimerase: EHR_03440, EHR_06850.
2. alpha-D-Galactose => alpha-D-Galactose 1-phosphate. ATP + alpha-D-Galactose <=> ADP + alpha-D-Galactose 1-phosphate (R01092, EC 2.7.1.6). Catalysed by galactokinase: EHR_06845.
3. alpha-D-Galactose 1-phosphate + UDP-glucose <=> UDP-alpha-D-galactose + D-Glucose 1-phosphate. UDP-glucose + alpha-D-Galactose 1-phosphate <=> D-Glucose 1-phosphate + UDP-alpha-D-galactose (R00955, EC 2.7.7.12). Catalysed by UDPglucose--hexose-1-phosphate uridylyltransferase: EHR_10140.
4. UDP-alpha-D-galactose <=> UDP-glucose. UDP-glucose <=> UDP-alpha-D-galactose (R00291, EC 5.1.3.2). Catalysed by UDP-glucose 4-epimerase: EHR_00085, EHR_10135.

[Further reactions]
* D-Tagatose 6-phosphate <=> D-Tagatose 1,6-bisphosphate. D-Tagatose 6-phosphate + ATP <=> D-Tagatose 1,6-bisphosphate + ADP (R03236, EC 2.7.1.11, 2.7.1.144). Catalysed by 6-phosphofructokinase 1: EHR_14015; tagatose 6-phosphate kinase: EHR_01715.
* D-Tagatose 1,6-bisphosphate <=> Glycerone phosphate + D-Glyceraldehyde 3-phosphate (R01069, EC 4.1.2.40). Catalysed by tagatose 1,6-diphosphate aldolase: EHR_13805.
* D-Tagatose 6-phosphate <=> D-Tagatose 1,6-bisphosphate. CTP + D-Tagatose 6-phosphate <=> CDP + D-Tagatose 1,6-bisphosphate (R03237, EC 2.7.1.11). Catalysed by 6-phosphofructokinase 1: EHR_14015.
* D-Tagatose 6-phosphate <=> D-Tagatose 1,6-bisphosphate. UTP + D-Tagatose 6-phosphate <=> UDP + D-Tagatose 1,6-bisphosphate (R03238, EC 2.7.1.11). Catalysed by 6-phosphofructokinase 1: EHR_14015.
* D-Tagatose 6-phosphate <=> D-Tagatose 1,6-bisphosphate. ITP + D-Tagatose 6-phosphate <=> IDP + D-Tagatose 1,6-bisphosphate (R03239, EC 2.7.1.11). Catalysed by 6-phosphofructokinase 1: EHR_14015.
* Galactitol => Galactitol 1-phosphate. Galactitol + Protein N(pi)-phospho-L-histidine <=> Galactitol 1-phosphate + Protein histidine (R05570, EC 2.7.1.200). Catalysed by galactitol PTS system EIIA component: EHR_05265; galactitol PTS system EIIB component: EHR_05275; galactitol PTS system EIIC component: EHR_05270.
* Lactose => alpha-D-Glucose + D-Galactose. Lactose + H2O <=> alpha-D-Glucose + D-Galactose (R01678, EC 3.2.1.23). Catalysed by beta-galactosidase: EHR_10875.
* alpha-D-Glucose <=> alpha-D-Glucose 6-phosphate. ATP + alpha-D-Glucose <=> ADP + alpha-D-Glucose 6-phosphate (R01786, EC 2.7.1.2). Catalysed by glucokinase: EHR_10100.
* Galactan => D-Galactose. Galactan + H2O <=> D-Galactose + Galactan (R01105, EC 3.2.1.23). Catalysed by beta-galactosidase: EHR_10875; beta-galactosidase: EHR_01705.
* alpha-D-Galactosyl-(1->3)-1D-myo-inositol <=> D-Galactose + myo-Inositol. alpha-D-Galactosyl-(1->3)-1D-myo-inositol + H2O <=> myo-Inositol + D-Galactose (R01194, EC 3.2.1.22). Catalysed by alpha-galactosidase: EHR_10870.
* Raffinose => Sucrose. Raffinose + H2O <=> D-Galactose + Sucrose (R01103, EC 3.2.1.22). Catalysed by alpha-galactosidase: EHR_10870.
* Sucrose => D-Glucose + D-Fructose. Sucrose + H2O <=> D-Fructose + D-Glucose (R00801, EC 3.2.1.20, 3.2.1.26). Catalysed by alpha-glucosidase: EHR_11860; beta-fructofuranosidase: EHR_13545.
* Raffinose => Melibiose. Raffinose + H2O <=> Melibiose + D-Fructose (R02410, EC 3.2.1.26). Catalysed by beta-fructofuranosidase: EHR_13545.
* Melibiose => D-Galactose + D-Glucose. Melibiose + H2O <=> D-Galactose + D-Glucose (R01101, EC 3.2.1.22). Catalysed by alpha-galactosidase: EHR_10870.
* Stachyose => D-Galactose + Raffinose. Stachyose + H2O <=> Raffinose + D-Galactose (R03634, EC 3.2.1.22). Catalysed by alpha-galactosidase: EHR_10870.
* Stachyose => D-Gal alpha 1->6D-Gal alpha 1->6D-Glucose. Stachyose + H2O <=> D-Gal alpha 1->6D-Gal alpha 1->6D-Glucose + D-Fructose (R03635, EC 3.2.1.26). Catalysed by beta-fructofuranosidase: EHR_13545.
* D-Gal alpha 1->6D-Gal alpha 1->6D-Glucose => Melibiose + D-Galactose. D-Gal alpha 1->6D-Gal alpha 1->6D-Glucose + H2O <=> D-Galactose + Melibiose (R05549, EC 3.2.1.22). Catalysed by alpha-galactosidase: EHR_10870.
* D-Glucose 1-phosphate <=> UDP-glucose. UTP + D-Glucose 1-phosphate <=> Diphosphate + UDP-glucose (R00289, EC 2.7.7.9). Catalysed by UTP--glucose-1-phosphate uridylyltransferase: EHR_07475, EHR_08705.
* D-Glucose 1-phosphate <=> alpha-D-Glucose 6-phosphate (R00959, EC 5.4.2.2). Catalysed by phosphoglucomutase: EHR_08815.
* 3-beta-D-Galactosyl-sn-glycerol <=> Glycerol + D-Galactose. 3-beta-D-Galactosyl-sn-glycerol + H2O <=> D-Galactose + Glycerol (R01104, EC 3.2.1.22). Catalysed by alpha-galactosidase: EHR_10870.
* Epimelibiose <=> D-Mannose + D-Galactose. Epimelibiose + H2O <=> D-Mannose + D-Galactose (R01329, EC 3.2.1.22). Catalysed by alpha-galactosidase: EHR_10870.
* Melibiitol <=> D-Sorbitol + D-Galactose. Melibiitol + H2O <=> D-Sorbitol + D-Galactose (R02926, EC 3.2.1.22). Catalysed by alpha-galactosidase: EHR_10870.
* D-Galactosamine 6-phosphate => D-Tagatose 6-phosphate. D-Galactosamine 6-phosphate + H2O <=> D-Tagatose 6-phosphate + Ammonia (R08365, EC 3.5.99.-). Catalysed by D-galactosamine 6-phosphate deaminase/isomerase: EHR_01730.

[Modules complete in this genome]
* Galactose degradation, Leloir pathway, galactose => alpha-D-glucose-1P (M00632)
* UDP-Gal biosynthesis, Gal => UDP-Gal (M00554)
